2682456.3 (emmamglass/ProbioticsAndWomensHealth): Chloroalkane and chloroalkene degradation
Organism: Veillonella nakazawae
7 reactions and 4 genes.
The model file names no subsystems; reactions are grouped by the subsystem or pathway that their identifiers have in BiGG, VMH, KEGG or MetaCyc, so a group may be only a fragment of its pathway.
Gene identifiers with a prefix, such as vdn:NCTC11831_01493, appear to be sequence matches in KEGG and can belong to other species.

reaction | equation | compartment | EC | gene rule | PMID
Chloroacetaldehyde:NAD+ oxidoreductase | 2-Chloroethanal + H2O + NAD <=> Chloroacetic acid + NADH + 2 H+ | cytosol | 1.2.1.-, 1.2.1.3 | vdn:NCTC11831_01493 | -
Reduced Ferredoxin:Acetylene Oxidoreductase (Atp-Hydrolysing) | Ethyne + H2O + ATP + H+ + Reducedferredoxin <=> Ethylene + ADP + Phosphate + Oxidizedferredoxin | cytosol | 1.18.6.1 | rpe:RPE_3190 | -
cis-1,3-Dichloropropene chlorohydrolase | cis-1,3-Dichloropropene + H2O <=> H+ + Cl- + cis-3-Chloro-2-propene-1-ol | cytosol | 3.8.1.5 | dia:Dtpsy_1592 | -
1,2-Dichloroethane halidohydrolase | Dutch liquid + H2O <=> 2-Chloroethanol + H+ + Cl- | cytosol | 3.8.1.5 | dia:Dtpsy_1592 | -
trans-1,3-Dichloropropene chlorohydrolase | trans-1,3-Dichloropropene + H2O <=> trans-3-Chloro-2-propene-1-ol + H+ + Cl- | cytosol | 3.8.1.5 | dia:Dtpsy_1592 | -
cis-3-Chloro-2-propene-1-ol:NAD+ oxidoreductase | cis-3-Chloro-2-propene-1-ol + NAD <=> cis-3-Chloroallyl aldehyde + NADH + H+ | cytosol | 1.1.1.1 | toc:Toce_0214 | -
rxn06890 | H2O + cis-3-Chloroallyl aldehyde => cis-3-Chloroacrylic acid + 3 H+ | cytosol | 1.2.1.3 | vdn:NCTC11831_01493 | -